Target: Mybphl
Organism: Rattus norvegicus (translated from human by orthology)
Evidence: text mining, prediction, high-throughput screens or automatic expansion of pathway diagrams; not curated as such by hand
Identifier: Q5PQM4
Protein name: Myosin-binding protein H-like

Text-mined or predicted regulation:
- Transcription factors without a cited paper, each regulates transcription of Mybphl: Egr1, Foxa1, Hnf4a, Tfap2c [PAZAR, DoRothEA confidence D]; Fos [HOCOMOCO, PAZAR, DoRothEA confidence C]